Target: Myo6
Organism: Mus musculus (translated from human by orthology)
Evidence: text mining, prediction, high-throughput screens or automatic expansion of pathway diagrams; not curated as such by hand
Identifier: Q64331
Protein name: Unconventional myosin-VI

Text-mined or predicted regulation:
1. Tp53 (Cellular tumor antigen p53) induces transcription of Myo6 [ExTRI, GEREDB; PMID 16507995, 20576604]
2. Pou4f3 (POU domain, class 4, transcription factor 3) induces transcription of Myo6 [ExTRI; PMID 24535414]
3. Transcription factors without a cited paper, each regulates transcription of Myo6: Ctcf, E2f4, Esr1, Foxa1, Gata3, Spi1, Tfap2c [PAZAR, DoRothEA confidence D]; E2f1 [JASPAR, PAZAR, DoRothEA confidence C]; Esr2, Foxp1, Hoxb13 [ReMap, DoRothEA confidence D]